Organism: Teichococcus oryzae. Proteins placed by automatic annotation (unreviewed entries).

Sub-pathway: sulfite from sulfate
Step 1 of 3: sulfate adenylyltransferase (EC 2.7.7.4). Genes: cysD (F0Q34_11935, A0A5B2TG21)
  sulfate + ATP + H(+) = adenosine 5'-phosphosulfate + diphosphate [RHEA:18133]
Step 1 of 3: sulfate adenylyltransferase (EC 2.7.7.4); adenylyl-sulfate kinase (EC 2.7.1.25). Genes: cysC (F0Q34_11930, A0A5B2TEF5)
  sulfate + ATP + H(+) = adenosine 5'-phosphosulfate + diphosphate [RHEA:18133]
  adenosine 5'-phosphosulfate + ATP = 3'-phosphoadenylyl sulfate + ADP + H(+) [RHEA:24152]

Pathway: hydrogen sulfide biosynthesis (sulfur metabolism) in Teichococcus oryzae.
